Organism: Lactuca sativa
Source: MapMan bin assignment (PLAZA 5.0)

Genes assigned to this bin (2):
- Lsat_1_v5_gn_1_24001
- Lsat_1_v5_gn_5_16521

MapMan bin: Protein biosynthesis > organelle machinery > mitochondrial ribosome > small ribosomal subunit proteome > component mtRPS12
Identifier: 17.7.1.2.10
Parent bin: Protein biosynthesis > organelle machinery > mitochondrial ribosome > small ribosomal subunit proteome
